Organism: Gynuella sunshinyii YC6258. Proteins placed by automatic annotation (unreviewed entries).

Member: thymidylate synthase (EC 2.1.1.45). Genes: thyA (YC6258_04844, A0A0C5VRL0)
  dUMP + (6R)-5,10-methylene-5,6,7,8-tetrahydrofolate = 7,8-dihydrofolate + dTMP [RHEA:12104]

Pathway: dTTP biosynthesis (pyrimidine metabolism) in Gynuella sunshinyii YC6258.
